# Pyruvate metabolism - Halocella sp. SP3-1
KEGG pathway hals00620
Organism: Halocella sp. SP3-1 (Prokaryotes > Bacteria > Clostridia > Halocella)
Genes are placed on KEGG's reference pathway by orthology. The organism may not use every step.
Class: Metabolism > Carbohydrate metabolism

Pyruvate oxidation, pyruvate => acetyl-CoA (module M00307, complete in this genome):
Step 1: Pyruvate + Thiamin diphosphate => 2-(alpha-Hydroxyethyl)thiamine diphosphate. Reaction R00014. No gene is listed for this step.
Step 2: 2-(alpha-Hydroxyethyl)thiamine diphosphate + Enzyme N6-(lipoyl)lysine => [Dihydrolipoyllysine-residue acetyltransferase] S-acetyldihydrolipoyllysine + Thiamin diphosphate. Reaction R03270. No gene is listed for this step.
Step 3: [Dihydrolipoyllysine-residue acetyltransferase] S-acetyldihydrolipoyllysine <=> Acetyl-CoA + Enzyme N6-(dihydrolipoyl)lysine. Reaction R02569. No gene is listed for this step.
  Alternative to steps 1-3: Pyruvate => Acetyl-CoA. Pyruvate + CoA + NAD+ <=> Acetyl-CoA + CO2 + NADH + H+ (R00209, EC 1.2.1.104). Catalysed by dihydrolipoyl dehydrogenase: lpdA (D7D81_14985). Alternatively: 2 Reduced ferredoxin + Acetyl-CoA + CO2 + 2 H+ <=> 2 Oxidized ferredoxin + Pyruvate + CoA (R01196, EC 1.2.7.1, 1.2.7.11). Catalysed by 2-oxoglutarate/2-oxoacid ferredoxin oxidoreductase subunit alpha: vorB (D7D81_14110); 2-oxoglutarate/2-oxoacid ferredoxin oxidoreductase subunit beta: D7D81_14105; pyruvate-ferredoxin/flavodoxin oxidoreductase: nifJ (D7D81_03155), nifJ (D7D81_15385). Alternatively: Pyruvate + CoA + Oxidized flavodoxin <=> Acetyl-CoA + CO2 + Reduced flavodoxin (R10866, EC 1.2.8.1). Catalysed by pyruvate-ferredoxin/flavodoxin oxidoreductase: nifJ.
Step 4: Enzyme N6-(dihydrolipoyl)lysine <=> Enzyme N6-(lipoyl)lysine. Enzyme N6-(dihydrolipoyl)lysine + NAD+ <=> Enzyme N6-(lipoyl)lysine + NADH + H+ (R07618, EC 1.8.1.4). Catalysed by dihydrolipoyl dehydrogenase: lpdA.

Phosphate acetyltransferase-acetate kinase pathway, acetyl-CoA => acetate (module M00579, complete in this genome):
Step 1: Acetyl-CoA <=> Acetyl phosphate. Acetyl-CoA + Orthophosphate <=> CoA + Acetyl phosphate (R00230, EC 2.3.1.8). Catalysed by phosphate acetyltransferase: D7D81_12400.
Step 2: Acetyl phosphate <=> Acetate. ATP + Acetate <=> ADP + Acetyl phosphate (R00315, EC 2.7.2.1). Catalysed by acetate kinase: D7D81_12405.

Further reactions:
  Pyruvate <=> Phosphoenolpyruvate. ATP + Pyruvate + Orthophosphate <=> AMP + Phosphoenolpyruvate + Diphosphate (R00206, EC 2.7.9.1). Catalysed by pyruvate, orthophosphate dikinase: D7D81_17285.
  Phosphoenolpyruvate => Pyruvate. ATP + Pyruvate <=> ADP + Phosphoenolpyruvate (R00200, EC 2.7.1.40). Catalysed by pyruvate kinase: pyk (D7D81_17290).
  Pyruvate => Acetyl phosphate. Pyruvate + Orthophosphate + Oxygen <=> Acetyl phosphate + Hydrogen peroxide + CO2 (R00207, EC 1.2.3.3). Catalysed by pyruvate oxidase: D7D81_14795.
  Acetyl phosphate => Acetate. Acetyl phosphate + H2O <=> Acetate + Orthophosphate (R00317, EC 3.6.1.7). Catalysed by acylphosphatase: D7D81_13405.
  Acetate <=> Acetyl adenylate. ATP + Acetate <=> Diphosphate + Acetyl adenylate (R00316, EC 6.2.1.1). Catalysed by acetyl-CoA synthetase: D7D81_10505.
  Acetyl adenylate <=> Acetyl-CoA. Acetyl adenylate + CoA <=> AMP + Acetyl-CoA (R00236, EC 6.2.1.1). Catalysed by acetyl-CoA synthetase: D7D81_10505.
  Acetyl-CoA => Acetoacetyl-CoA. 2 Acetyl-CoA <=> CoA + Acetoacetyl-CoA (R00238, EC 2.3.1.9). Catalysed by acetyl-CoA C-acetyltransferase: D7D81_07365, D7D81_18075.
  Acetyl-CoA => (R)-2-Hydroxybutane-1,2,4-tricarboxylate. Acetyl-CoA + H2O + 2-Oxoglutarate <=> (R)-2-Hydroxybutane-1,2,4-tricarboxylate + CoA (R00271, EC 2.3.3.14). Catalysed by homocitrate synthase NifV: nifV (D7D81_06125).
  (S)-Malate <=> Pyruvate. (S)-Malate + NAD+ <=> Pyruvate + CO2 + NADH + H+ (R00214, EC 1.1.1.38). Catalysed by malate dehydrogenase (oxaloacetate-decarboxylating): D7D81_11870.
  Acetyl-CoA => Malonyl-CoA. ATP + Acetyl-CoA + HCO3- <=> ADP + Orthophosphate + Malonyl-CoA (R00742, EC 6.4.1.2). Catalysed by acetyl-CoA carboxylase, biotin carboxylase subunit: accC (D7D81_14320); acetyl-CoA carboxylase carboxyl transferase subunit alpha: D7D81_17300; acetyl-CoA carboxylase carboxyl transferase subunit beta: D7D81_17305; acetyl-CoA carboxylase biotin carboxyl carrier protein: accB (D7D81_14325).
  Acetyl-CoA <=> Acetate. Acetyl-CoA + Propanoate <=> Acetate + Propanoyl-CoA (R00928, EC 2.8.3.1). Catalysed by propionate CoA-transferase: D7D81_18265.
  Acetyl-CoA => alpha-Isopropylmalate. alpha-Isopropylmalate + CoA <=> Acetyl-CoA + 3-Methyl-2-oxobutanoic acid + H2O (R01213, EC 2.3.3.13). Catalysed by 2-isopropylmalate synthase: D7D81_00230, D7D81_00250, D7D81_18425.
  Oxaloacetate <=> Phosphoenolpyruvate. ATP + Oxaloacetate <=> ADP + Phosphoenolpyruvate + CO2 (R00341, EC 4.1.1.49). Catalysed by phosphoenolpyruvate carboxykinase (ATP): D7D81_17260.
  Phosphoenolpyruvate => Pyruvate. Nucleoside triphosphate + Pyruvate <=> NDP + Phosphoenolpyruvate (R02320, EC 2.7.1.40). Catalysed by pyruvate kinase: pyk.
  Oxaloacetate => Pyruvate. Oxaloacetate + 2 Sodium cation <=> Pyruvate + CO2 + 2 Sodium cation (R12212, EC 7.2.4.2). Catalysed by carboxybiotin decarboxylase: D7D81_17270.
  (S)-Malate <=> Fumarate. (S)-Malate <=> Fumarate + H2O (R01082, EC 4.2.1.2). Catalysed by fumarate hydratase subunit alpha: D7D81_11860; fumarate hydratase subunit beta: D7D81_11865.
  (S)-Lactate <=> Pyruvate. (S)-Lactate + NAD+ <=> Pyruvate + NADH + H+ (R00703, EC 1.1.1.27). Catalysed by L-lactate dehydrogenase: D7D81_05625.
  (S)-Lactate <=> (R)-Lactate (R01450, EC 5.1.2.1). Catalysed by lactate racemase: larA (D7D81_01335).
  Ethanol <=> Acetaldehyde. Ethanol + NADP+ <=> Acetaldehyde + NADPH + H+ (R00746, EC 1.1.1.2). Catalysed by alcohol dehydrogenase (NADP+): D7D81_01485.
  Acetaldehyde <=> Acetyl-CoA. Acetaldehyde + CoA + NAD+ <=> Acetyl-CoA + NADH + H+ (R00228, EC 1.2.1.10). Catalysed by acetaldehyde dehydrogenase / alcohol dehydrogenase: D7D81_12240, D7D81_17770.
  Ethanol <=> Acetaldehyde. Ethanol + NAD+ <=> Acetaldehyde + NADH + H+ (R00754, EC 1.1.1.1). Catalysed by acetaldehyde dehydrogenase / alcohol dehydrogenase: D7D81_12240, D7D81_17770.
  (R)-S-Lactoylglutathione => (R)-Lactate. (R)-S-Lactoylglutathione + H2O <=> Glutathione + (R)-Lactate (R01736, EC 3.1.2.6). Catalysed by hydroxyacylglutathione hydrolase: D7D81_10885.
  (R)-S-Lactoylglutathione <=> Methylglyoxal. (R)-S-Lactoylglutathione <=> Glutathione + Methylglyoxal (R02530, EC 4.4.1.5). Catalysed by lactoylglutathione lyase: D7D81_09145.

Modules complete in this genome:
  Phosphate acetyltransferase-acetate kinase pathway, acetyl-CoA => acetate (M00579)
  Pyruvate oxidation, pyruvate => acetyl-CoA (M00307)
